Lysine biosynthesis in Yersinia enterocolitica sub enterocolitica 8081

Genome GCF_000009345.1 (Gammaproteobacteria); 10 of 12 orthologous groups present.

- MetL1, Aspartate kinase (COG0527; EC 2.7.2.4): YE_RS00565 (WP_011815295.1, 811 aa), YE_RS03060 (WP_011815532.1, 819 aa), YE_RS19390 (WP_042661542.1, 471 aa)
- Asd, Aspartate-semialdehyde dehydrogenase (COG0136; EC 1.2.1.11): YE_RS06655 (WP_011815923.1, 336 aa), YE_RS20140 (WP_005174790.1, 367 aa)
- DapA, 4-hydroxy-tetrahydrodipicolinate synthase (COG0329; EC 4.3.3.7): YE_RS05740 (WP_005172368.1, 293 aa), YE_RS06000 (WP_005172286.1, 296 aa)
- DapB, 4-hydroxy-tetrahydrodipicolinate reductase (COG0289; EC 1.17.1.8): YE_RS03165 (WP_005166986.1, 273 aa)
- DapD, Tetrahydrodipicolinate N-succinyltransferase (COG2171; EC 2.3.1.117): YE_RS16480 (WP_004391708.1, 274 aa)
- DapF, Diaminopimelate epimerase (COG0253; EC 5.1.1.7): YE_RS01000 (WP_005176172.1, 274 aa)
- LysA, Diaminopimelate decarboxylase (COG0019; EC 4.1.1.20): YE_RS16700 (WP_011816991.1, 420 aa)
- ARO8, 2-aminoadipate aminotransferase (COG1167; EC 2.6.1.39): YE_RS01710 (WP_011815404.1, 502 aa), YE_RS04735 (WP_011815708.1, 484 aa), YE_RS06630 (WP_042661367.1, 485 aa), YE_RS12350 (WP_011816561.1, 477 aa), YE_RS13335 (WP_042661650.1, 491 aa), YE_RS20775 (WP_011817442.1, 493 aa)
- LysX, LysW-2-aminoadipate ligase (COG0189; EC 6.3.2.43): YE_RS17165 (WP_005173586.1, 317 aa)
- Lys2b, 2-aminoadipate reductase (COG3320; EC 1.2.1.31): YE_RS13785 (WP_011816707.1, 369 aa)
Not found in this genome: AbgB (COG1473), Saccharopine reductase (COG1748)
